Organism: Mus musculus (translated from human by orthology)
Evidence: text mining, prediction, high-throughput screens or automatic expansion of pathway diagrams; not curated as such by hand

Text-mined or predicted regulation:
Transcription factors without a cited paper, each regulates transcription of [this gene product]: Atf1, Atf3, Irf2, Mafb, Maff, Myod1, Nfe2, Rbpj, Rela, Srf, Tfdp1, Usf1, Usf2 [ReMap, DoRothEA confidence D]; Cebpa [HOCOMOCO, PAZAR, DoRothEA confidence C]; E2f4, Egr1, Esr1, Ets1, Fos, Foxa1, Foxp1, Gata2, Gata3, Hnf4a, Sox2, Stat1, Tfap2c [PAZAR, DoRothEA confidence D]; Esrra [ARACNe-GTEx, ReMap, DoRothEA confidence C]; Mitf [PAZAR, ReMap, DoRothEA confidence B]; Tcf12, Tcf4 [ENCODE-proximal]; Tp53 [ARACNe-GTEx, PAZAR, DoRothEA confidence D]

Target: Ogdh
Identifier: Q60597
Protein name: 2-oxoglutarate dehydrogenase complex component E1